A KEGG organism pathway
Organism: Natronorubrum daqingense (Prokaryotes > Archaea > Methanobacteriota > Natronorubrum)
Projected from a reference pathway through KEGG orthologs, so not all of it need apply to this organism.

[Genes]
* BB347_00780: preprotein translocase subunit SecD [K03072]
* BB347_00785: preprotein translocase subunit SecF [K03074]
* BB347_06650: preprotein translocase subunit SecY [K03076]
* BB347_12805: signal recognition particle-docking protein FtsY [K03110]
* BB347_12710: signal recognition particle protein [K03106; EC 3.6.5.4]
* BB347_01780: Sec-independent protein translocase TatA [K03116]
* BB347_15125: translocase [K03118]
* BB347_15130: translocase [K03118]

This pathway is Bacterial secretion system - Natronorubrum daqingense.
KEGG pathway hda03070
Class: Environmental Information Processing > Membrane transport
